Organism: Glycine max
Source: MapMan bin assignment (PLAZA 5.0)

Genes assigned to this bin (12):
- LOC100779486 (BAG family molecular chaperone regulator 1)
- LOC100799120 (BAG and ubiquitin domain-containing protein)
- LOC100800682 (BAG family molecular chaperone regulator 2)
- LOC100804846 (BAG family molecular chaperone regulator 4)
- LOC100789587 (BAG family molecular chaperone regulator 4)
- LOC100786421 (BAG family molecular chaperone regulator 3)
- LOC100796062 (BAG family molecular chaperone regulator 2)
- LOC100818492 (BAG family molecular chaperone regulator 3)
- LOC100790513 (BAG family molecular chaperone regulator-like protein)
- LOC100800041 (BAG domain-containing protein)
- LOC100819022 (BAG family molecular chaperone regulator 3)
- LOC100792005 (putative Bcl2-associated athanogene)

MapMan bin: Protein homeostasis > protein quality control > cytosolic  Hsp70 chaperone system > nucleotide exchange factor (BAG)
Identifier: 19.1.5.4
Parent bin: Protein homeostasis > protein quality control > cytosolic  Hsp70 chaperone system
